Clusters of the STRING functional association network
Organism: Bacillus anthracis str. 'Ames Ancestor'

Mostly uncharacterized, incl. Primosome complex, and ORF6C domain: GBAA_RS02390, GBAA_RS02395, GBAA_RS02400, GBAA_RS32060, GBAA_RS02410, GBAA_RS02415, GBAA_RS02420, GBAA_RS02425, GBAA_RS02430, GBAA_RS02440, GBAA_RS02445, GBAA_RS02450, GBAA_RS02455, GBAA_RS02460, GBAA_RS32065, GBAA_0448, GBAA_RS32070, GBAA_RS02470, GBAA_RS02435
Mixed, incl. Primosome complex, and ORF6C domain: GBAA_RS02390, GBAA_RS02395, GBAA_RS02400, GBAA_RS32060, GBAA_RS02410, GBAA_RS02415, GBAA_RS02420, GBAA_RS02425, GBAA_RS02430, GBAA_RS02440, GBAA_RS02445, GBAA_RS02450, GBAA_RS02455, GBAA_RS02435
Mixed, incl. Protein of unknown function (DUF3954), and Primosome complex: GBAA_RS02415, GBAA_RS02420, GBAA_RS02425, GBAA_RS02430, GBAA_RS02440, GBAA_RS02445, GBAA_RS02435
Mixed, incl. ORF6C domain, and Helix-turn-helix domain: GBAA_RS02390, GBAA_RS02395, GBAA_RS02400, GBAA_RS32060, GBAA_RS02410
Uncharacterized: GBAA_RS02460, GBAA_RS32065, GBAA_0448, GBAA_RS32070, GBAA_RS02470
Mixed, incl. HNH nucleases: GBAA_RS26050, GBAA_5342, GBAA_5343, GBAA_RS26060, GBAA_RS26065
Mostly uncharacterized, incl. Domain of unknown function DUF1232, and YolD-like protein: ku, GBAA_RS04430, GBAA_RS04435, GBAA_RS04440, GBAA_RS04445, GBAA_0813, GBAA_0814, GBAA_RS04460, GBAA_RS32095, GBAA_RS04910, GBAA_RS04915, GBAA_0917, GBAA_RS04920, GBAA_RS07675, GBAA_RS07680, GBAA_RS07685, GBAA_RS11615, GBAA_RS15810, GBAA_RS15815, GBAA_RS22885, GBAA_4709, GBAA_RS22895, GBAA_RS26650, GBAA_RS26655
Mixed, incl. Domain of unknown function DUF1232, and YolD-like protein: ku, GBAA_RS04430, GBAA_RS04435, GBAA_RS04440, GBAA_RS04445, GBAA_0813, GBAA_0814, GBAA_RS04460, GBAA_RS32095, GBAA_RS07675, GBAA_RS07680, GBAA_RS07685, GBAA_RS11615, GBAA_RS26650, GBAA_RS26655
Mixed, incl. Domain of unknown function DUF1232, and Alkaline phosphatase activity: GBAA_RS04430, GBAA_RS04435, GBAA_RS04440, GBAA_RS04445, GBAA_0813, GBAA_0814
Mixed, incl. Domain of unknown function DUF1232, and N-acetylmuramoyl-L-alanine amidase domain: GBAA_RS07675, GBAA_RS07680, GBAA_RS07685, GBAA_RS26650, GBAA_RS26655
Mostly uncharacterized, incl. SMI1 / KNR4 family: GBAA_RS04910, GBAA_RS04915, GBAA_0917, GBAA_RS04920, GBAA_RS22885, GBAA_4709, GBAA_RS22895
Uncharacterised membrane protein YitT, and PPIC-type PPIASE domain: prsA2, GBAA_RS06050, GBAA_RS06055, GBAA_RS10395, GBAA_RS15955, GBAA_RS21920, GBAA_RS23715, GBAA_RS24545, GBAA_RS25680, GBAA_RS25690, GBAA_RS25695, GBAA_RS25700
Uncharacterised membrane protein YitT: GBAA_RS10395, GBAA_RS15955, GBAA_RS21920, GBAA_RS23715, GBAA_RS24545
Pyrimidine metabolism, and Ribonucleoside hydrolase-like: dck, deoD, pyrH1, pyn1, cdd1, GBAA_RS11900, GBAA_RS14075, GBAA_RS14220, GBAA_RS14785, GBAA_RS14890, GBAA_RS15065, GBAA_RS17545, GBAA_RS17970, pyn2, GBAA_RS20930, deoB, GBAA_RS21000, cpdB, cdd2, udk, apt1, hpt2, GBAA_RS26040, upp
Pyrimidine nucleoside metabolic process, and UMP salvage: deoD, pyrH1, pyn1, cdd1, GBAA_RS14075, GBAA_RS14785, GBAA_RS15065, pyn2, GBAA_RS20930, deoB, cdd2, udk, upp
Mostly uncharacterized, incl. RutC-like superfamily, and Peptidase family M3: GBAA_1920, GBAA_RS09605, GBAA_RS12770, GBAA_RS12775, GBAA_RS12780, GBAA_2586, GBAA_RS13280, GBAA_RS13285, GBAA_RS18475, GBAA_RS18480, GBAA_RS18485, GBAA_RS18490, GBAA_RS18495, GBAA_RS18500, GBAA_RS18505, GBAA_RS32370
Mixed, incl. RutC-like superfamily, and Peptidase family M3: GBAA_1920, GBAA_RS09605, GBAA_RS12770, GBAA_RS12775, GBAA_RS12780, GBAA_2586, GBAA_RS13280, GBAA_RS13285
Pyrimidine nucleoside metabolic process, and Purine-nucleoside phosphorylase activity: deoD, pyn1, cdd1, GBAA_RS14075, pyn2, GBAA_RS20930, deoB, cdd2
Mostly uncharacterized, incl. Bacterial-type flagellum organization: GBAA_RS18475, GBAA_RS18480, GBAA_RS18485, GBAA_RS18490, GBAA_RS18495, GBAA_RS18500, GBAA_RS18505, GBAA_RS32370
Mixed, incl. Protein of unknown function (DUF3139), and Methyltransferase domain: GBAA_RS06570, GBAA_RS06575, GBAA_1283, GBAA_RS06580, GBAA_RS23690
Mostly uncharacterized, incl. Methyltransferase type 11, and Transglycosylase-associated protein: GBAA_RS05975, GBAA_RS07430, GBAA_RS07435, GBAA_RS14200, GBAA_RS14205, GBAA_RS14210, GBAA_RS14215, GBAA_RS14225, GBAA_RS14230, GBAA_RS14235, GBAA_2892, GBAA_2893, GBAA_RS14245, GBAA_2897, GBAA_RS14260, GBAA_5018, GBAA_RS24385
Mostly uncharacterized, incl. Transglycosylase-associated protein, and Protein-L-isoaspartate(D-aspartate) O-methyltransferase (PCMT): GBAA_RS14200, GBAA_RS14205, GBAA_RS14210, GBAA_RS14215, GBAA_RS14225, GBAA_RS14230, GBAA_RS14235, GBAA_2892, GBAA_2893, GBAA_RS14245, GBAA_2897, GBAA_RS14260
Mostly uncharacterized, incl. Protein-L-isoaspartate(D-aspartate) O-methyltransferase (PCMT): GBAA_RS14225, GBAA_RS14230, GBAA_RS14235, GBAA_2892, GBAA_2893, GBAA_RS14245
Mixed, incl. Putative S-adenosyl-L-methionine-dependent methyltransferase: GBAA_RS05975, GBAA_RS07430, GBAA_RS07435, GBAA_5018, GBAA_RS24385
Mostly uncharacterized, incl. Methyltransferase type 12: GBAA_RS09360, GBAA_1870, GBAA_1871, GBAA_RS09370, GBAA_1873, GBAA_RS09375
